AMP biosynthesis via de novo pathway in Phormidium tenue NIES-30

Class: Purine metabolism. Proteins placed by automatic annotation (unreviewed entries).

Sub-pathway: AMP from IMP
Step 1 of 2: adenylosuccinate synthase (EC 6.3.4.4). Genes: purA (NIES30_00255, A0A1U7JA60)
  IMP + L-aspartate + GTP = N(6)-(1,2-dicarboxyethyl)-AMP + GDP + phosphate + 2 H(+) [RHEA:15753]
Step 2 of 2: adenylosuccinate lyase (EC 4.3.2.2). Genes: NIES30_09470 (A0A1U7J6X7)
  N(6)-(1,2-dicarboxyethyl)-AMP = fumarate + AMP [RHEA:16853]
  (2S)-2-[5-amino-1-(5-phospho-beta-D-ribosyl)imidazole-4-carboxamido]succinate = 5-amino-1-(5-phospho-beta-D-ribosyl)imidazole-4-carboxamide + fumarate [RHEA:23920]
